MapMan bin: Cell cycle organisation > DNA replication > elongation > DNA polymerase delta complex
Species: Digitaria exilis
Database: MapMan bin assignment (PLAZA 5.0)
Identifier: 13.2.3.2
Parent bin: Cell cycle organisation > DNA replication > elongation
Child terms with annotated genes: Cell cycle organisation > DNA replication > elongation > DNA polymerase delta complex > component POLD1 (2); Cell cycle organisation > DNA replication > elongation > DNA polymerase delta complex > component POLD2 (2); Cell cycle organisation > DNA replication > elongation > DNA polymerase delta complex > component POLD3 (2); Cell cycle organisation > DNA replication > elongation > DNA polymerase delta complex > component POLD4 (5)

Cell cycle organisation > DNA replication > elongation > DNA polymerase delta complex > component POLD1 (2):
Dexi8A01G0005800, Dexi8B01G0004970

Cell cycle organisation > DNA replication > elongation > DNA polymerase delta complex > component POLD2 (2):
Dexi9A01G0048340, Dexi9B01G0047740

Cell cycle organisation > DNA replication > elongation > DNA polymerase delta complex > component POLD3 (2):
- Dexi5B01G0002670
- Dexi5A01G0002620

Cell cycle organisation > DNA replication > elongation > DNA polymerase delta complex > component POLD4 (5):
- Dexi2A01G0023550
- Dexi2B01G0022200
- Dexi6A01G0005130
- Dexi6B01G0004780
- DexiUA01G0007080
